A KEGG organism pathway
Organism: Cydia strobilella (spruce-seed moth) (Eukaryotes > Animals > Insects > Lepidoptera)
Projected from a reference pathway through KEGG orthologs, so not all of it need apply to this organism.

Reactions:
* Malonyl-[acp] methyl ester => 3-Ketoglutaryl-[acp] methyl ester. Malonyl-[acp] methyl ester + Malonyl-[acyl-carrier protein] <=> 3-Ketoglutaryl-[acp] methyl ester + CO2 + Acyl-carrier protein (R10115, EC 2.3.1.179). Catalysed by 3-oxoacyl-[acyl-carrier-protein] synthase II: 134742391.
* Glutaryl-[acp] methyl ester => 3-Ketopimeloyl-[acp] methyl ester. Glutaryl-[acp] methyl ester + Malonyl-[acyl-carrier protein] <=> 3-Ketopimeloyl-[acp] methyl ester + CO2 + Acyl-carrier protein (R10119, EC 2.3.1.179). Catalysed by 3-oxoacyl-[acyl-carrier-protein] synthase II: 134742391.
* Biotin => Biotinyl-5'-AMP. ATP + Biotin <=> Diphosphate + Biotinyl-5'-AMP (R01074, EC 6.3.4.10, 6.3.4.11, 6.3.4.15, 6.3.4.9). Catalysed by biotin---protein ligase: Hcs (134755946).
* Biotinyl-5'-AMP => Holo-[carboxylase]. Biotinyl-5'-AMP + Apo-[carboxylase] <=> AMP + Holo-[carboxylase] (R05145, EC 6.3.4.10, 6.3.4.11, 6.3.4.15, 6.3.4.9). Catalysed by biotin---protein ligase: Hcs.

This pathway is Biotin metabolism - Cydia strobilella (spruce-seed moth).
KEGG pathway cstb00780
Class: Metabolism > Metabolism of cofactors and vitamins
